A KEGG organism pathway
Organism: Kwoniella shivajii (Eukaryotes > Fungi > Basidiomycetes > Tremellomycetes)
Genes are placed on KEGG's reference pathway by orthology. The organism may not use every step.

Reactions
cis-4-Hydroxy-D-proline => 1-Pyrroline-4-hydroxy-2-carboxylate. cis-4-Hydroxy-D-proline + Oxygen <=> 1-Pyrroline-4-hydroxy-2-carboxylate + Hydrogen peroxide (R04221, EC 1.4.3.3). Catalysed by D-amino-acid oxidase: IL334_003963 (87956094), IL334_005750 (87957880), IL334_006378 (87958508).
D-Arginine => D-Ornithine. D-Arginine + H2O <=> D-Ornithine + Urea (R02458, EC 3.5.3.10). Catalysed by guanidinobutyrase / D-arginase: IL334_003045 (87955176), IL334_005786 (87957916).
D-Ornithine => 5-Amino-2-oxopentanoic acid. D-Ornithine + H2O + Oxygen <=> 5-Amino-2-oxopentanoic acid + Ammonia + Hydrogen peroxide (R02457, EC 1.4.3.3). Catalysed by D-amino-acid oxidase: IL334_003963, IL334_005750, IL334_006378.
D-Arginine => 5-Guanidino-2-oxopentanoate. D-Arginine + H2O + Oxygen <=> 5-Guanidino-2-oxopentanoate + Ammonia + Hydrogen peroxide (R02923, EC 1.4.3.3). Catalysed by D-amino-acid oxidase: IL334_003963, IL334_005750, IL334_006378.
D-Serine <=> Pyruvate. D-Serine <=> Pyruvate + Ammonia (R00221, EC 4.3.1.18). Catalysed by D-serine ammonia-lyase: IL334_005087 (87957218).
D-Proline => 1-Pyrroline-2-carboxylate. D-Proline + Oxygen <=> 1-Pyrroline-2-carboxylate + Hydrogen peroxide (R02894, EC 1.4.3.3). Catalysed by D-amino-acid oxidase: IL334_003963, IL334_005750, IL334_006378.

Name of this pathway: D-Amino acid metabolism - Kwoniella shivajii
KEGG pathway ksh00470
Class: Metabolism > Metabolism of other amino acids
